DTTP biosynthesis in Halogeometricum borinquense DSM 11551

Class: Pyrimidine metabolism. Proteins placed by automatic annotation (unreviewed entries).

Member: thymidylate synthase (EC 2.1.1.45). Genes: thyA (Hbor_14460, E4NT33)
  dUMP + (6R)-5,10-methylene-5,6,7,8-tetrahydrofolate = 7,8-dihydrofolate + dTMP [RHEA:12104]
